Lipoic acid metabolism - Staphylococcus gallinarum
KEGG pathway sgai00785
Organism: Staphylococcus gallinarum (Prokaryotes > Bacteria > Bacilli > Staphylococcus)
Genes are placed on KEGG's reference pathway by orthology. The organism may not use every step.
Only part of this genome's gene assignments is listed here.
Class: Metabolism > Metabolism of cofactors and vitamins

[Pyruvate oxidation, pyruvate => acetyl-CoA (module M00307, complete in this genome)]
(1) Pyruvate + Thiamin diphosphate => 2-(alpha-Hydroxyethyl)thiamine diphosphate. Pyruvate + Thiamin diphosphate <=> 2-(alpha-Hydroxyethyl)thiamine diphosphate + CO2 (R00014, EC 1.2.4.1). Catalysed by pyruvate dehydrogenase E1 component subunit alpha: pdhA (K3U27_03055); pyruvate dehydrogenase E1 component subunit beta: K3U27_03060.
(2) 2-(alpha-Hydroxyethyl)thiamine diphosphate + Enzyme N6-(lipoyl)lysine <=> [Dihydrolipoyllysine-residue acetyltransferase] S-acetyldihydrolipoyllysine + Thiamin diphosphate (R03270, EC 1.2.4.1). Catalysed by pyruvate dehydrogenase E1 component subunit alpha: pdhA; pyruvate dehydrogenase E1 component subunit beta: K3U27_03060.
(3) [Dihydrolipoyllysine-residue acetyltransferase] S-acetyldihydrolipoyllysine => Acetyl-CoA + Enzyme N6-(dihydrolipoyl)lysine. Acetyl-CoA + Enzyme N6-(dihydrolipoyl)lysine <=> CoA + [Dihydrolipoyllysine-residue acetyltransferase] S-acetyldihydrolipoyllysine (R02569, EC 2.3.1.12). Catalysed by pyruvate dehydrogenase E2 component (dihydrolipoyllysine-residue acetyltransferase): K3U27_03065.
- Alternative to steps 1-3: Pyruvate => Acetyl-CoA. Pyruvate + CoA + NAD+ <=> Acetyl-CoA + CO2 + NADH + H+ (R00209, EC 1.2.1.104). Catalysed by pyruvate dehydrogenase E1 component subunit alpha: pdhA; pyruvate dehydrogenase E1 component subunit beta: K3U27_03060; dihydrolipoyl dehydrogenase: lpdA (K3U27_03070), lpdA (K3U27_05070); pyruvate dehydrogenase E2 component (dihydrolipoyllysine-residue acetyltransferase): K3U27_03065.
(4) Enzyme N6-(dihydrolipoyl)lysine <=> Enzyme N6-(lipoyl)lysine. Enzyme N6-(dihydrolipoyl)lysine + NAD+ <=> Enzyme N6-(lipoyl)lysine + NADH + H+ (R07618, EC 1.8.1.4). Catalysed by dihydrolipoyl dehydrogenase: lpdA.

[Glycine cleavage system (module M00621, complete in this genome)]
(1) Glycine + Lipoylprotein <=> [Protein]-S8-aminomethyldihydrolipoyllysine + CO2 (R03425, EC 1.4.4.2). Catalysed by glycine cleavage system P protein (glycine dehydrogenase) subunit 1: gcvPA (K3U27_05160); glycine cleavage system P protein (glycine dehydrogenase) subunit 2: gcvPB (K3U27_05155).
(2) [Protein]-S8-aminomethyldihydrolipoyllysine + Tetrahydrofolate <=> Dihydrolipoylprotein + 5,10-Methylenetetrahydrofolate + Ammonia (R04125, EC 2.1.2.10). Catalysed by glycine cleavage system T protein (aminomethyltransferase): gcvT (K3U27_05165).
(3) Dihydrolipoylprotein <=> Lipoylprotein. Dihydrolipoylprotein + NAD+ <=> Lipoylprotein + NADH + H+ (R03815, EC 1.8.1.4). Catalysed by dihydrolipoyl dehydrogenase: lpdA.
(4) From the substrate of step 2: Glycine + Tetrahydrofolate => Ammonia + 5,10-Methylenetetrahydrofolate. Glycine + Tetrahydrofolate + NAD+ <=> 5,10-Methylenetetrahydrofolate + Ammonia + CO2 + NADH + H+ (R01221, EC 1.4.1.27). Catalysed by glycine cleavage system P protein (glycine dehydrogenase) subunit 1: gcvPA; glycine cleavage system P protein (glycine dehydrogenase) subunit 2: gcvPB; dihydrolipoyl dehydrogenase: lpdA; glycine cleavage system T protein (aminomethyltransferase): gcvT; glycine cleavage system H protein: gcvH (K3U27_02200).

[Lipoic acid biosynthesis, animals and bacteria, octanoyl-ACP => dihydrolipoyl-H => dihydrolipoyl-E2 (module M00883, complete in this genome)]
(1) Octanoyl-[acp] => [Glycine cleavage system H]-N6-octanoyl-L-lysine. Octanoyl-[acp] + Glycine cleavage system H <=> [Glycine cleavage system H]-N6-octanoyl-L-lysine + Acyl-carrier protein (R12428, EC 2.3.1.181). Catalysed by lipoyl(octanoyl) transferase: K3U27_05145.
(2) [Glycine cleavage system H]-N6-octanoyl-L-lysine => Dihydrolipoylprotein. [Glycine cleavage system H]-N6-octanoyl-L-lysine + [Fe-S] cluster scaffold protein carrying a [4Fe-4S]2+ cluster + 2 S-Adenosyl-L-methionine + 2 Reduced [2Fe-2S] ferredoxin + 8 H+ <=> Dihydrolipoylprotein + [Fe-S] cluster scaffold protein + 2 Hydrogen sulfide + 4 Fe2+ + 2 L-Methionine + 2 5'-Deoxyadenosine + 2 Oxidized [2Fe-2S] ferredoxin (R12424, EC 2.8.1.8). Catalysed by lipoyl synthase: lipA (K3U27_02285).
(3) Dihydrolipoylprotein => Enzyme N6-(dihydrolipoyl)lysine. Reaction R12432.

[Further reactions]
- [Lipoyl-carrier protein E2]-N6-octanoyl-L-lysine => Enzyme N6-(dihydrolipoyl)lysine. [Lipoyl-carrier protein E2]-N6-octanoyl-L-lysine + [Fe-S] cluster scaffold protein carrying a [4Fe-4S]2+ cluster + 2 S-Adenosyl-L-methionine + 2 Reduced [2Fe-2S] ferredoxin + 8 H+ <=> Enzyme N6-(dihydrolipoyl)lysine + [Fe-S] cluster scaffold protein + 2 Hydrogen sulfide + 4 Fe2+ + 2 L-Methionine + 2 5'-Deoxyadenosine + 2 Oxidized [2Fe-2S] ferredoxin (R12423, EC 2.8.1.8). Catalysed by lipoyl synthase: lipA.
- Links Enzyme N6-(dihydrolipoyl)lysine + 2-Methylpropanoyl-CoA and [Dihydrolipoyllysine-residue (2-methylpropanoyl)transferase] S-(2-methylpropanoyl)dihydrolipoyllysine. 2-Methylpropanoyl-CoA + Enzyme N6-(dihydrolipoyl)lysine <=> CoA + [Dihydrolipoyllysine-residue (2-methylpropanoyl)transferase] S-(2-methylpropanoyl)dihydrolipoyllysine (R02662, EC 2.3.1.168). Catalysed by 2-oxoisovalerate dehydrogenase E2 component (dihydrolipoyl transacylase): K3U27_05055.
- Links Enzyme N6-(dihydrolipoyl)lysine + (S)-2-Methylbutanoyl-CoA and [Dihydrolipoyllysine-residue (2-methylpropanoyl)transferase] S-(2-methylbutanoyl)dihydrolipoyllysine. (S)-2-Methylbutanoyl-CoA + Enzyme N6-(dihydrolipoyl)lysine <=> CoA + [Dihydrolipoyllysine-residue (2-methylpropanoyl)transferase] S-(2-methylbutanoyl)dihydrolipoyllysine (R03174, EC 2.3.1.168). Catalysed by 2-oxoisovalerate dehydrogenase E2 component (dihydrolipoyl transacylase): K3U27_05055.
- Links Enzyme N6-(dihydrolipoyl)lysine + 3-Methylbutanoyl-CoA and [Dihydrolipoyllysine-residue (2-methylpropanoyl)transferase] S-(3-methylbutanoyl)dihydrolipoyllysine. 3-Methylbutanoyl-CoA + Enzyme N6-(dihydrolipoyl)lysine <=> CoA + [Dihydrolipoyllysine-residue (2-methylpropanoyl)transferase] S-(3-methylbutanoyl)dihydrolipoyllysine (R04097, EC 2.3.1.168). Catalysed by 2-oxoisovalerate dehydrogenase E2 component (dihydrolipoyl transacylase): K3U27_05055.
- 2-Oxoglutarate + Thiamin diphosphate => 3-Carboxy-1-hydroxypropyl-ThPP. 2-Oxoglutarate + Thiamin diphosphate <=> 3-Carboxy-1-hydroxypropyl-ThPP + CO2 (R00621, EC 1.2.4.2). Catalysed by 2-oxoglutarate dehydrogenase E1 component: K3U27_04625.
- 3-Carboxy-1-hydroxypropyl-ThPP + Enzyme N6-(lipoyl)lysine <=> [Dihydrolipoyllysine-residue succinyltransferase] S-succinyldihydrolipoyllysine + Thiamin diphosphate (R03316, EC 1.2.4.2). Catalysed by 2-oxoglutarate dehydrogenase E1 component: K3U27_04625.
- Links Thiamin diphosphate + 3-Methyl-2-oxobutanoic acid and 2-Methyl-1-hydroxypropyl-ThPP. 3-Methyl-2-oxobutanoic acid + Thiamin diphosphate <=> 2-Methyl-1-hydroxypropyl-ThPP + CO2 (R07599, EC 1.2.4.4). Catalysed by 2-oxoisovalerate dehydrogenase E1 component subunit alpha: K3U27_05065; 2-oxoisovalerate dehydrogenase E1 component subunit beta: K3U27_05060.
- Links 2-Methyl-1-hydroxypropyl-ThPP + Enzyme N6-(lipoyl)lysine and Thiamin diphosphate + [Dihydrolipoyllysine-residue (2-methylpropanoyl)transferase] S-(2-methylpropanoyl)dihydrolipoyllysine. 2-Methyl-1-hydroxypropyl-ThPP + Enzyme N6-(lipoyl)lysine <=> [Dihydrolipoyllysine-residue (2-methylpropanoyl)transferase] S-(2-methylpropanoyl)dihydrolipoyllysine + Thiamin diphosphate (R07600, EC 1.2.4.4). Catalysed by 2-oxoisovalerate dehydrogenase E1 component subunit alpha: K3U27_05065; 2-oxoisovalerate dehydrogenase E1 component subunit beta: K3U27_05060.
- Links Thiamin diphosphate + 4-Methyl-2-oxopentanoate and 3-Methyl-1-hydroxybutyl-ThPP. 4-Methyl-2-oxopentanoate + Thiamin diphosphate <=> 3-Methyl-1-hydroxybutyl-ThPP + CO2 (R07601, EC 1.2.4.4). Catalysed by 2-oxoisovalerate dehydrogenase E1 component subunit alpha: K3U27_05065; 2-oxoisovalerate dehydrogenase E1 component subunit beta: K3U27_05060.
- Links 3-Methyl-1-hydroxybutyl-ThPP + Enzyme N6-(lipoyl)lysine and Thiamin diphosphate + [Dihydrolipoyllysine-residue (2-methylpropanoyl)transferase] S-(3-methylbutanoyl)dihydrolipoyllysine. 3-Methyl-1-hydroxybutyl-ThPP + Enzyme N6-(lipoyl)lysine <=> [Dihydrolipoyllysine-residue (2-methylpropanoyl)transferase] S-(3-methylbutanoyl)dihydrolipoyllysine + Thiamin diphosphate (R07602, EC 1.2.4.4). Catalysed by 2-oxoisovalerate dehydrogenase E1 component subunit alpha: K3U27_05065; 2-oxoisovalerate dehydrogenase E1 component subunit beta: K3U27_05060.
- Links Thiamin diphosphate + (S)-3-Methyl-2-oxopentanoic acid and 2-Methyl-1-hydroxybutyl-ThPP. (S)-3-Methyl-2-oxopentanoic acid + Thiamin diphosphate <=> 2-Methyl-1-hydroxybutyl-ThPP + CO2 (R07603, EC 1.2.4.4). Catalysed by 2-oxoisovalerate dehydrogenase E1 component subunit alpha: K3U27_05065; 2-oxoisovalerate dehydrogenase E1 component subunit beta: K3U27_05060.
- Links 2-Methyl-1-hydroxybutyl-ThPP + Enzyme N6-(lipoyl)lysine and Thiamin diphosphate + [Dihydrolipoyllysine-residue (2-methylpropanoyl)transferase] S-(2-methylbutanoyl)dihydrolipoyllysine. 2-Methyl-1-hydroxybutyl-ThPP + Enzyme N6-(lipoyl)lysine <=> [Dihydrolipoyllysine-residue (2-methylpropanoyl)transferase] S-(2-methylbutanoyl)dihydrolipoyllysine + Thiamin diphosphate (R07604, EC 1.2.4.4). Catalysed by 2-oxoisovalerate dehydrogenase E1 component subunit alpha: K3U27_05065; 2-oxoisovalerate dehydrogenase E1 component subunit beta: K3U27_05060.
- [Dihydrolipoyllysine-residue succinyltransferase] S-glutaryldihydrolipoyllysine => Enzyme N6-(dihydrolipoyl)lysine + Glutaryl-CoA. Glutaryl-CoA + Enzyme N6-(dihydrolipoyl)lysine <=> CoA + [Dihydrolipoyllysine-residue succinyltransferase] S-glutaryldihydrolipoyllysine (R02571, EC 2.3.1.61). Catalysed by 2-oxoglutarate dehydrogenase E2 component (dihydrolipoamide succinyltransferase): sucB (K3U27_04620).
- [Dihydrolipoyllysine-residue succinyltransferase] S-succinyldihydrolipoyllysine => Succinyl-CoA + Enzyme N6-(dihydrolipoyl)lysine. Succinyl-CoA + Enzyme N6-(dihydrolipoyl)lysine <=> CoA + [Dihydrolipoyllysine-residue succinyltransferase] S-succinyldihydrolipoyllysine (R02570, EC 2.3.1.61). Catalysed by 2-oxoglutarate dehydrogenase E2 component (dihydrolipoamide succinyltransferase): sucB.

[Modules complete in this genome]
- Glycine cleavage system (M00621)
- Pyruvate oxidation, pyruvate => acetyl-CoA (M00307)
- Lipoic acid biosynthesis, animals and bacteria, octanoyl-ACP => dihydrolipoyl-H => dihydrolipoyl-E2 (M00883)
